EMBL GEMs Alkalispirochaeta alkalica DSM 8900: Arginine and proline metabolism
Organism: Alkalispirochaeta alkalica DSM 8900
28 reactions and 22 genes.
The model file names no subsystems; reactions are grouped by the subsystem or pathway that their identifiers have in BiGG, VMH, KEGG or MetaCyc, so a group may be only a fragment of its pathway.

1. Acetylornithine deacetylase, EC 3.5.1.16
   N2-Acetyl-L-ornithine + H2O => Acetate + Ornithine  (cytosol)

2. Ornithine carbamoyltransferase, EC 2.1.3.3
   Carbamoyl phosphate + Ornithine <=> L-Citrulline + H+ + Phosphate  (cytosol)
   Genes: WP_018527275.1

3. Argininosuccinate synthase, EC 6.3.4.5
   L-Aspartate + ATP + L-Citrulline => AMP + N(omega)-(L-Arginino)succinate + H+ + Diphosphate  (cytosol)
   Genes: WP_018527127.1

4. Argininosuccinate lyase, EC 4.3.2.1
   N(omega)-(L-Arginino)succinate <=> L-Arginine + Fumarate  (cytosol)
   Genes: WP_018526278.1

5. Arginine decarboxylase, EC 4.1.1.19
   L-Arginine + H+ => Agmatine + CO2  (cytosol)
   Genes: WP_018525856.1

6. Agmatinase, EC 3.5.3.11
   Agmatine + H2O => Putrescine + Urea  (cytosol)
   Genes: WP_018525859.1

7. Spermidine synthase, EC 2.5.1.16
   S-Adenosylmethioninamine + Putrescine => 5-Methylthioadenosine + H+ + Spermidine  (cytosol)
   Genes: WP_018527424.1

8. Methylthioadenosine nucleosidase, EC 3.2.2.9
   5-Methylthioadenosine + H2O => 5-Methylthio-D-ribose + Adenine  (cytosol)
   Genes: WP_018525822.1

9. 5-methylthioribose kinase, EC 2.7.1.100
   5-Methylthio-D-ribose + ATP => ADP + H+ + 5-Methylthio-5-deoxy-D-ribose 1-phosphate  (cytosol)
   Genes: WP_026245156.1

10. 5-methylthioribose-1-phosphate isomerase, EC 5.3.1.23
   5-Methylthio-5-deoxy-D-ribose 1-phosphate <=> 5-Methylthio-5-deoxy-D-ribulose 1-phosphate  (cytosol)
   Genes: WP_018527043.1

11. 5-Methylthio-5-deoxy-D-ribulose 1-phosphate dehydratase, EC 4.2.1.109
   5-Methylthio-5-deoxy-D-ribulose 1-phosphate => H2O + 2,3-diketo-5-methylthio-1-phosphopentane  (cytosol)

12. 2,3-diketo-5-methylthio-1-phosphopentane degradation reaction
   H2O + O2 + 2,3-diketo-5-methylthio-1-phosphopentane => Formate + 2 H+ + Phosphate + 2-keto-4-methylthiobutyrate  (cytosol)

13. 2-keto-4-methylthiobutyrate transamination, EC 2.6.1.5, 2.6.1.57
   L-Glutamate + 2-keto-4-methylthiobutyrate => 2-Oxoglutarate + L-Methionine  (cytosol)
   Genes: WP_018527267.1

14. 4-aminobutyrate transaminase, EC 2.6.1.19
   4-Aminobutanoate + 2-Oxoglutarate => L-Glutamate + Succinic semialdehyde  (cytosol)
   Genes: WP_018527128.1

15. N-acetylglutamate synthase, EC 2.3.1.1
   Acetyl-CoA + L-Glutamate => N-Acetyl-L-glutamate + CoA + H+  (cytosol)
   Genes: WP_083914535.1 or WP_083915000.1

16. Acetylglutamate kinase, EC 2.7.2.8
   N-Acetyl-L-glutamate + ATP => N-Acetyl-L-glutamyl 5-phosphate + ADP  (cytosol)
   Genes: WP_018527129.1

17. N-acetyl-g-glutamyl-phosphate reductase, EC 1.2.1.38
   N-Acetyl-L-glutamate 5-semialdehyde + NADP+ + Phosphate <=> N-Acetyl-L-glutamyl 5-phosphate + H+ + NADPH  (cytosol)
   Genes: WP_026245172.1

18. Acetylornithine transaminase, EC 2.6.1.11
   N2-Acetyl-L-ornithine + 2-Oxoglutarate <=> N-Acetyl-L-glutamate 5-semialdehyde + L-Glutamate  (cytosol)
   Genes: WP_018527128.1

19. Glutamate 5-kinase, EC 2.7.2.11
   ATP + L-Glutamate => ADP + L-Glutamate 5-phosphate  (cytosol)
   Genes: WP_018525638.1

20. Glutamate-5-semialdehyde dehydrogenase, EC 1.2.1.41
   L-Glutamate 5-phosphate + H+ + NADPH => L-Glutamate 5-semialdehyde + NADP+ + Phosphate  (cytosol)
   Genes: WP_018525637.1

21. L-glutamate 5-semialdehyde dehydratase (spontaneous)
   L-Glutamate 5-semialdehyde => 1-Pyrroline-5-carboxylate + H+ + H2O  (cytosol)
   Genes: none (spontaneous)

22. Pyrroline-5-carboxylate reductase, EC 1.5.1.2
   1-Pyrroline-5-carboxylate + 2 H+ + NADPH => NADP+ + L-Proline  (cytosol)
   Genes: WP_018527314.1

23. Pyrroline-5-carboxylate reductase(nadh), EC 1.5.99.8
   1-Pyrroline-5-carboxylate + 2 H+ + NADH => NAD+ + L-Proline  (cytosol)
   Genes: WP_018527314.1

24. Glutamate 5 semialdehyde dehydrogenase, EC 1.2.1.41
   L-Glutamate 5-phosphate + H+ + NADH => L-Glutamate 5-semialdehyde + NAD+ + Phosphate  (cytosol)
   Genes: WP_018525637.1

25. Ornithine transaminase, EC 2.6.1.13
   2-Oxoglutarate + Ornithine => L-Glutamate + L-Glutamate 5-semialdehyde  (cytosol)
   Genes: WP_018527128.1

26. Adenosylmethionine decarboxylase, EC 4.1.1.50
   S-Adenosyl-L-methionine + H+ => S-Adenosylmethioninamine + CO2  (cytosol)

27. Aminopeptidase (pro-gly)
   H2O + L-Prolinylglycine => Glycine + L-Proline  (cytosol)
   Genes: WP_018527780.1

28. Carbamoyl-phosphate synthase (glutamine-hydrolysing), EC 6.3.5.5
   2 ATP + L-Glutamine + H2O + Bicarbonate => 2 ADP + Carbamoyl phosphate + L-Glutamate + 2 H+ + Phosphate  (cytosol)
   Genes: WP_018525601.1 or WP_018525602.1 or (WP_018525601.1 and WP_018525602.1) or (WP_018525601.1 and WP_083914272.1)